# Amino sugar and nucleotide sugar metabolism - Spiroplasma chinense
KEGG pathway schi00520
Organism: Spiroplasma chinense (Prokaryotes > Bacteria > Mycoplasmatota > Spiroplasma)
The steps and any description are KEGG's general ones. This genome's genes are matched to them by orthology.
Class: Metabolism > Glycan biosynthesis and metabolism

[UDP-Glc biosynthesis, Glc => UDP-Glc (module M00549, partly present)]
1. alpha-D-Glucose => alpha-D-Glucose 6-phosphate. ATP + alpha-D-Glucose <=> ADP + alpha-D-Glucose 6-phosphate (R01786, EC 2.7.1.2). Catalysed by glucokinase: glk (SCHIN_v1c02750), glk (SCHIN_v1c03140), glk (SCHIN_v1c03500), glk (SCHIN_v1c06590).
2. alpha-D-Glucose 6-phosphate <=> D-Glucose 1-phosphate. D-Glucose 1-phosphate <=> alpha-D-Glucose 6-phosphate (R00959, EC 5.4.2.2). Catalysed by phosphoglucomutase: pgm (SCHIN_v1c04490).
3. D-Glucose 1-phosphate <=> UDP-glucose. Reaction R00289. No gene is listed for this step.

[Further reactions]
* D-Fructose 6-phosphate <=> D-Mannose 6-phosphate. D-Mannose 6-phosphate <=> D-Fructose 6-phosphate (R00772, EC 5.3.1.8). Catalysed by mannose-6-phosphate isomerase: manA (SCHIN_v1c01370).
* D-Glucosamine 6-phosphate => D-Fructose 6-phosphate. D-Glucosamine 6-phosphate + H2O <=> D-Fructose 6-phosphate + Ammonia (R00765, EC 3.5.99.6). Catalysed by glucosamine-6-phosphate deaminase: nagB (SCHIN_v1c02930).
* Chitin => N-Acetyl-D-glucosamine. Chitin + H2O <=> N-Acetyl-D-glucosamine + Chitin (R01206, EC 3.2.1.14). Catalysed by bifunctional chitinase/lysozyme: chiA (SCHIN_v1c04270).
* N-Acetyl-D-glucosamine 6-phosphate => D-Glucosamine 6-phosphate. N-Acetyl-D-glucosamine 6-phosphate + H2O <=> D-Glucosamine 6-phosphate + Acetate (R02059, EC 3.5.1.25). Catalysed by N-acetylglucosamine-6-phosphate deacetylase: nagA (SCHIN_v1c06220).
* N-Acetyl-D-glucosamine => N-Acetyl-D-glucosamine 6-phosphate. Protein N(pi)-phospho-L-histidine + N-Acetyl-D-glucosamine <=> Protein histidine + N-Acetyl-D-glucosamine 6-phosphate (R05199, EC 2.7.1.193). Catalysed by sugar PTS system EIIA component: crr (SCHIN_v1c01520).
* Chitin => Chitobiose. Chitin + H2O <=> Chitobiose + Chitin (R02334, EC 3.2.1.14). Catalysed by bifunctional chitinase/lysozyme: chiA.
* N-Acetylmuramate => N-Acetylmuramic acid 6-phosphate. N-Acetylmuramate + Protein N(pi)-phospho-L-histidine <=> N-Acetylmuramic acid 6-phosphate + Protein histidine (R08559, EC 2.7.1.192). Catalysed by sugar PTS system EIIA component: crr.
* alpha-D-Glucose 6-phosphate <=> beta-D-Fructose 6-phosphate (R02740, EC 5.3.1.9). Catalysed by glucose-6-phosphate isomerase: pgi (SCHIN_v1c09360).
* alpha-D-Glucose 6-phosphate <=> D-Fructose 6-phosphate (R13199, EC 5.3.1.9). Catalysed by glucose-6-phosphate isomerase: pgi.
* D-Fructose => D-Fructose 6-phosphate. ATP + D-Fructose <=> ADP + D-Fructose 6-phosphate (R00760, EC 2.7.1.4). Catalysed by fructokinase: scrK (SCHIN_v1c10710), scrK (SCHIN_v1c10740).
* D-Glucose => alpha-D-Glucose 6-phosphate. Protein N(pi)-phospho-L-histidine + D-Glucose <=> Protein histidine + alpha-D-Glucose 6-phosphate (R02738, EC 2.7.1.199). Catalysed by sugar PTS system EIIA component: crr; glucose PTS system EIICB or EIICBA component: ptsG (SCHIN_v1c01160), ptsG (SCHIN_v1c06290).
